MapMan bin: RNA processing > pre-RNA splicing > spliceosome-associated non-snRNP factor activities > SMU splicing factor complex
Species: Beta vulgaris subsp. vulgaris
Database: MapMan bin assignment (MapMan store resource 534)
Identifier: 16.1.4.12
Parent bin: RNA processing > pre-RNA splicing > spliceosome-associated non-snRNP factor activities
Child terms with annotated genes: RNA processing > pre-RNA splicing > spliceosome-associated non-snRNP factor activities > SMU splicing factor complex > component SMU1 (1); RNA processing > pre-RNA splicing > spliceosome-associated non-snRNP factor activities > SMU splicing factor complex > component SMU2 (2)

RNA processing > pre-RNA splicing > spliceosome-associated non-snRNP factor activities > SMU splicing factor complex > component SMU1 (1):
bv4_078600_ngar

RNA processing > pre-RNA splicing > spliceosome-associated non-snRNP factor activities > SMU splicing factor complex > component SMU2 (2):
bv4_079290_khdf bv_036930_akwt
